DTTP biosynthesis in Spiroplasma gladiatoris

Class: Pyrimidine metabolism. Proteins placed by automatic annotation (unreviewed entries).

Member: thymidylate synthase (EC 2.1.1.45). Genes: thyA (SGLAD_v1c07220, A0A4P7AIB6)
  dUMP + (6R)-5,10-methylene-5,6,7,8-tetrahydrofolate = 7,8-dihydrofolate + dTMP [RHEA:12104]
